A KEGG organism pathway
Organism: Parabacteroides johnsonii (Prokaryotes > Bacteria > Bacteroidota > Parabacteroides)
Derived from the reference map by orthology, which does not show that the pathway is active here.

Reaction sequence 1
Step 1: 3-Phospho-D-glycerate <=> 3-Phosphonooxypyruvate. 3-Phospho-D-glycerate + NAD+ <=> 3-Phosphonooxypyruvate + NADH + H+ (R01513, EC 1.1.1.95). Catalysed by D-3-phosphoglycerate dehydrogenase / 2-oxoglutarate reductase: LK449_11020.
Step 2: 3-Phosphonooxypyruvate <=> O-Phospho-L-serine. O-Phospho-L-serine + 2-Oxoglutarate <=> 3-Phosphonooxypyruvate + L-Glutamate (R04173, EC 2.6.1.52). Catalysed by phosphoserine aminotransferase: serC (LK449_11025).
Step 3: O-Phospho-L-serine => L-Serine. O-Phospho-L-serine + H2O <=> L-Serine + Orthophosphate (R00582, EC 3.1.3.3). Catalysed by phosphoserine phosphatase: serB (LK449_07485).

Reaction sequence 2
Step 1: Glycine + Lipoylprotein <=> [Protein]-S8-aminomethyldihydrolipoyllysine + CO2 (R03425, EC 1.4.4.2). Catalysed by glycine cleavage system P protein (glycine dehydrogenase): gcvP (LK449_11285).
Step 2: [Protein]-S8-aminomethyldihydrolipoyllysine + Tetrahydrofolate <=> Dihydrolipoylprotein + 5,10-Methylenetetrahydrofolate + Ammonia (R04125, EC 2.1.2.10). Catalysed by glycine cleavage system T protein (aminomethyltransferase): gcvT (LK449_09385).
Step 3: Dihydrolipoylprotein => Lipoylprotein. Dihydrolipoylprotein + NAD+ <=> Lipoylprotein + NADH + H+ (R03815, EC 1.8.1.4). Catalysed by dihydrolipoyl dehydrogenase: lpdA (LK449_08110), lpdA (LK449_16765).
Step 4: From the substrate of step 2: Glycine + Tetrahydrofolate => Ammonia + 5,10-Methylenetetrahydrofolate. Glycine + Tetrahydrofolate + NAD+ <=> 5,10-Methylenetetrahydrofolate + Ammonia + CO2 + NADH + H+ (R01221, EC 1.4.1.27). Catalysed by glycine cleavage system P protein (glycine dehydrogenase): gcvP; dihydrolipoyl dehydrogenase: lpdA; glycine cleavage system T protein (aminomethyltransferase): gcvT; glycine cleavage system H protein: gcvH (LK449_16125).

Reaction sequence 3 (genes listed for only part of it)
Step 1: L-Aspartate => 4-Phospho-L-aspartate. ATP + L-Aspartate <=> ADP + 4-Phospho-L-aspartate (R00480, EC 2.7.2.4). Catalysed by aspartate kinase: LK449_03230, LK449_11715; bifunctional aspartokinase / homoserine dehydrogenase 1: thrA (LK449_09265).
Step 2: 4-Phospho-L-aspartate => L-Aspartate 4-semialdehyde. L-Aspartate 4-semialdehyde + Orthophosphate + NADP+ <=> 4-Phospho-L-aspartate + NADPH + H+ (R02291, EC 1.2.1.11). Catalysed by aspartate-semialdehyde dehydrogenase: LK449_15460.
Step 3: L-Aspartate 4-semialdehyde <=> L-Homoserine. L-Homoserine + NAD+ <=> L-Aspartate 4-semialdehyde + NADH + H+ (R01773, EC 1.1.1.3). Catalysed by bifunctional aspartokinase / homoserine dehydrogenase 1: thrA. Alternatively: L-Homoserine + NADP+ <=> L-Aspartate 4-semialdehyde + NADPH + H+ (R01775, EC 1.1.1.3). Catalysed by bifunctional aspartokinase / homoserine dehydrogenase 1: thrA.
Step 4: L-Homoserine => O-Phospho-L-homoserine. Reaction R01771. No gene is listed for this step.
Step 5: O-Phospho-L-homoserine => L-Threonine. O-Phospho-L-homoserine + H2O <=> L-Threonine + Orthophosphate (R01466, EC 4.2.3.1). Catalysed by threonine synthase: thrC (LK449_09275).

Further reactions
Glycine <=> L-Serine. 5,10-Methylenetetrahydrofolate + Glycine + H2O <=> Tetrahydrofolate + L-Serine (R00945, EC 2.1.2.1). Catalysed by glycine hydroxymethyltransferase: LK449_07645.
L-Serine => Pyruvate. L-Serine <=> Pyruvate + Ammonia (R00220, EC 4.3.1.17). Catalysed by L-serine dehydratase: LK449_06390.
L-Threonine <=> Glycine. L-Threonine <=> Glycine + Acetaldehyde (R00751, EC 4.1.2.48). Catalysed by threonine aldolase: LK449_10665.
Glycine <=> L-2-Amino-3-oxobutanoic acid. Acetyl-CoA + Glycine <=> CoA + L-2-Amino-3-oxobutanoic acid (R00371, EC 2.3.1.29). Catalysed by glycine C-acetyltransferase: kbl (LK449_09070).
Glycine <=> L-Allothreonine. L-Allothreonine <=> Glycine + Acetaldehyde (R06171, EC 4.1.2.48). Catalysed by threonine aldolase: LK449_10665.
L-Serine => Phosphatidylserine. CDP-diacylglycerol + L-Serine <=> CMP + Phosphatidylserine (R01800, EC 2.7.8.8). Catalysed by CDP-diacylglycerol---serine O-phosphatidyltransferase: LK449_15090.
L-Serine => L-Tryptophan. L-Serine + Indoleglycerol phosphate <=> L-Tryptophan + D-Glyceraldehyde 3-phosphate + H2O (R02722, EC 4.2.1.20). Catalysed by tryptophan synthase alpha chain: trpA (LK449_04140); tryptophan synthase beta chain: trpB (LK449_04170); tryptophan synthase beta chain: LK449_15480.
D-Glycerate => 2-Phospho-D-glycerate. D-Glycerate + ATP <=> 2-Phospho-D-glycerate + ADP (R08572, EC 2.7.1.165). Catalysed by glycerate 2-kinase: LK449_05210.
2-Phospho-D-glycerate <=> 3-Phospho-D-glycerate (R01518, EC 5.4.2.11, 5.4.2.12). Catalysed by 2,3-bisphosphoglycerate-dependent phosphoglycerate mutase: gpmA (LK449_09590); 2,3-bisphosphoglycerate-independent phosphoglycerate mutase: gpmI (LK449_14875); 2,3-bisphosphoglycerate-dependent phosphoglycerate mutase: LK449_10640; 2,3-bisphosphoglycerate-independent phosphoglycerate mutase: LK449_09270.

This pathway is Glycine, serine and threonine metabolism - Parabacteroides johnsonii.
KEGG pathway pjo00260
Class: Metabolism > Amino acid metabolism

Serine is derived from 3-phospho-D-glycerate, an intermediate of glycolysis, and glycine is derived from serine. Threonine is an essential amino acid, which animals cannot synthesize. In bacteria and plants, threonine is derived from aspartate.

Modules complete in this genome
Serine biosynthesis, glycerate-3P => serine (M00020)
Glycine cleavage system (M00621)
